EMBL GEMs Chitinophaga costaii A37T2: Transport, Outer Membrane Porin
Organism: Chitinophaga costaii A37T2
63 reactions and 3 genes.
The model file names no subsystems; reactions are grouped by the subsystem or pathway that their identifiers have in BiGG, VMH, KEGG or MetaCyc, so a group may be only a fragment of its pathway.

reaction | equation | compartment | EC | gene rule | PMID
4HBAtex: 4-hydroxy-benzyl alcohol transport via diffusion (extracellular to periplasm) | 4-Hydroxy-benzyl alcohol [extracellular space] ⇌ 4-Hydroxy-benzyl alcohol [periplasm] | several | - | WP_089712644.1 | -
5DGLCNtex: 5-Dehydro-D-gluconate transport via diffusion (extracellular to periplasm) | 5-Dehydro-D-gluconate [extracellular space] ⇌ 5-Dehydro-D-gluconate [periplasm] | several | - | - | -
ACtex: Acetate transport via diffusion (extracellular to periplasm) | Acetate [extracellular space] ⇌ Acetate [periplasm] | several | - | WP_089712644.1 | -
AKGtex: Alpha-ketoglutarate transport via diffusion (extracellular to periplasm) | 2-Oxoglutarate [extracellular space] ⇌ 2-Oxoglutarate [periplasm] | several | - | - | -
ASNtex: L-asparagine transport via diffusion (extracellular to periplasm) | L-Asparagine [extracellular space] ⇌ L-Asparagine [periplasm] | several | - | - | -
ASO3tex: Arsenite transport via diffusion (extracellular to periplasm) | Arsenite [extracellular space] ⇌ Arsenite [periplasm] | several | - | - | -
ASPtex: L-aspartate transport via diffusion (extracellular to periplasm) | L-Aspartate [extracellular space] ⇌ L-Aspartate [periplasm] | several | - | - | -
BUTtex: Butyrate transport via diffusion (extracellular to periplasm) | Butyrate (n-C4:0) [extracellular space] ⇌ Butyrate (n-C4:0) [periplasm] | several | - | WP_089712644.1 | -
CA2tex: Calcium (Ca+2) transport via diffusion (extracellular to periplasm) | Calcium [extracellular space] ⇌ Calcium [periplasm] | several | 3.6.3.8 | WP_089712644.1 | -
CD2tex: Cadmium (Cd+2) transport via diffusion (extracellular to periplasm) | Cadmium [extracellular space] ⇌ Cadmium [periplasm] | several | - | WP_089712644.1 | -
CHTBStex: Chitobiose transport via diffusion (extracellular to periplasm) | N,N'-diacetylchitobiose [extracellular space] ⇌ N,N'-diacetylchitobiose [periplasm] | several | - | - | -
CLBtex: Cellobiose transport transport via diffusion extracellular to periplasm | Cellobiose [extracellular space] ⇌ Cellobiose [periplasm] | several | - | WP_089709380.1 | -
CLBtpp: Cellobiose transport via permease | Cellobiose [periplasm] → Cellobiose [cytosol] | several | - | - | -
CLtex: Chloride (Cl-1) transport via diffusion (extracellular to periplasm) | Chloride [extracellular space] ⇌ Chloride [periplasm] | several | - | WP_089712644.1 | -
CO2tex: CO2 transport via diffusion (extracellular to periplasm) | CO2 [extracellular space] ⇌ CO2 [periplasm] | several | - | WP_089712644.1 | -
COBALT2tex: Cobalt (Co+2) transport via diffusion (extracellular to periplasm) | Co2+ [extracellular space] ⇌ Co2+ [periplasm] | several | - | WP_089712644.1 | -
CU2tex: Copper (Cu+2) transport via diffusion (extracellular to periplasm) | Cu2+ [extracellular space] ⇌ Cu2+ [periplasm] | several | - | WP_089712644.1 | -
DALAtex: D-Alanine transport via diffusion (extracellular to periplasm) | D-Alanine [extracellular space] ⇌ D-Alanine [periplasm] | several | - | - | -
DARBtex: D-arabinose transport via diffusion (extracellular to periplasm) | D Arabinose [extracellular space] ⇌ D Arabinose [periplasm] | several | - | WP_089709380.1 | -
ETOHtex: Ethanol transport via diffusion (extracellular to periplasm) | Ethanol [extracellular space] ⇌ Ethanol [periplasm] | several | - | WP_089712644.1 | -
FE2tex: Iron (II) transport via diffusion (extracellular to periplasm) | Fe2+ [extracellular space] ⇌ Fe2+ [periplasm] | several | - | WP_089712644.1 | -
FE3tex: Iron (III) transport via diffusion (extracellular to periplasm) | Fe3+ [extracellular space] ⇌ Fe3+ [periplasm] | several | - | WP_089712644.1 | -
FORtex: Formate transport via diffusion (extracellular to periplasm) | Formate [extracellular space] ⇌ Formate [periplasm] | several | - | WP_089712644.1 | -
FUCtex: L-fucose transport via diffusion (extracellular to periplasm) | L-Fucose [extracellular space] ⇌ L-Fucose [periplasm] | several | - | - | -
FUMtex: Fumarate transport via diffusion (extracellular to periplasm) | Fumarate [extracellular space] ⇌ Fumarate [periplasm] | several | - | - | -
G1Ptex: D-glucose 1-phosphate transport via diffusion | D-Glucose 1-phosphate [extracellular space] ⇌ D-Glucose 1-phosphate [periplasm] | several | - | - | -
GAL1Ptex: D-galactose 1-phosphate transport via diffusion (extracellular to periplasm) | Alpha-D-Galactose 1-phosphate [extracellular space] ⇌ Alpha-D-Galactose 1-phosphate [periplasm] | several | - | - | -
GALURtex: D-galacturonate transport via diffusion (extracellular to periplasm) | D-Galacturonate [extracellular space] ⇌ D-Galacturonate [periplasm] | several | - | WP_089712644.1 | -
GLCURtex: D-glucuronat transport via diffusion (extracellular to periplasm) | D-Glucuronate [extracellular space] ⇌ D-Glucuronate [periplasm] | several | - | WP_089712644.1 | -
GLNtex: L-glutamine transport via diffusion (extracellular to periplasm) | L-Glutamine [extracellular space] ⇌ L-Glutamine [periplasm] | several | - | - | -
GLYCLTtex: Glycolate transport via diffusion (extracellular to periplasm) | Glycolate [extracellular space] ⇌ Glycolate [periplasm] | several | - | - | -
GLYCtex: Glycerol transport via diffusion (extracellular to periplasm) | Glycerol [extracellular space] ⇌ Glycerol [periplasm] | several | - | WP_089712644.1 | -
H2Otex: H2O transport via diffusion (extracellular to periplasm) | H2O [extracellular space] ⇌ H2O [periplasm] | several | - | WP_089709466.1 or WP_089712644.1 (can also be spontaneous) | -
H2Stex: H2s transport via diffusion (extracellular to periplasm) | Hydrogen sulfide [extracellular space] ⇌ Hydrogen sulfide [periplasm] | several | - | - | -
H2tex: Hydrogen transport via diffusion (extracellular to periplasm) | H2 [extracellular space] ⇌ H2 [periplasm] | several | - | WP_089712644.1 | -
Htex: Proton transport via diffusion (extracellular to periplasm) | H+ [extracellular space] ⇌ H+ [periplasm] | several | - | WP_089712644.1 | -
HYXNtex: Hypoxanthine transport via diffusion (extracellular to periplasm) | Hypoxanthine [extracellular space] ⇌ Hypoxanthine [periplasm] | several | - | WP_089712644.1 | -
IDONtex: L-idonate transport via diffusion (extracellular to periplasm) | L-Idonate [extracellular space] ⇌ L-Idonate [periplasm] | several | - | - | -
ILEtex: L-isoleucine transport via diffusion (extracellular to periplasm) | L-Isoleucine [extracellular space] ⇌ L-Isoleucine [periplasm] | several | - | WP_089712644.1 | -
INSTtex: Inositol transport via diffusion (extracellular to periplasm) | Myo-Inositol [extracellular space] ⇌ Myo-Inositol [periplasm] | several | - | - | -
Ktex: Potassium transport via diffusion (extracellular to periplasm) | Potassium [extracellular space] ⇌ Potassium [periplasm] | several | - | WP_089712644.1 | -
LCTStex: Lactose transport via diffusion (extracellular to periplasm) | Lactose [extracellular space] ⇌ Lactose [periplasm] | several | - | - | -
LEUtex: L-leucine transport via diffusion (extracellular to periplasm) | L-Leucine [extracellular space] ⇌ L-Leucine [periplasm] | several | - | WP_089712644.1 | -
MALtex: Malate transport via diffusion (extracellular to periplasm) | L-Malate [extracellular space] ⇌ L-Malate [periplasm] | several | - | - | -
MEOHtex: Methanol transport via diffusion (extracellular to periplasm) | Methanol [extracellular space] ⇌ Methanol [periplasm] | several | - | WP_089712644.1 | -
MG2tex: Magnesium (Mg+2) transport via diffusion (extracellular to periplasm) | Magnesium [extracellular space] ⇌ Magnesium [periplasm] | several | - | WP_089712644.1 | -
NAtex: Sodium transport via diffusion (extracellular to periplasm) | Sodium [extracellular space] ⇌ Sodium [periplasm] | several | - | WP_089712644.1 | -
NH4tex: Ammonia transport via diffusion (extracellular to periplasm) | Ammonium [extracellular space] ⇌ Ammonium [periplasm] | several | - | WP_089712644.1 (can also be spontaneous) | -
NI2tex: Nickel transport via diffusion (extracellular to periplasm) | Nickel [extracellular space] ⇌ Nickel [periplasm] | several | - | WP_089712644.1 | -
NO2tex: Nitrite transport via diffusion (extracellular to periplasm) | Nitrite [extracellular space] ⇌ Nitrite [periplasm] | several | - | WP_089712644.1 | -
NO3tex: Nitrate transport via diffusion (extracellular to periplasm) | Nitrate [extracellular space] ⇌ Nitrate [periplasm] | several | - | WP_089712644.1 | -
PItex: Phosphate transport via diffusion (extracellular to periplasm) | Phosphate [extracellular space] ⇌ Phosphate [periplasm] | several | - | WP_089712644.1 | -
PPAtex: Propionate transport via diffusion | Propionate (n-C3:0) [extracellular space] ⇌ Propionate (n-C3:0) [periplasm] | several | - | WP_089712644.1 | -
PYRtex: Pyruvate transport via diffusion (extracellular to periplasm) | Pyruvate [extracellular space] ⇌ Pyruvate [periplasm] | several | - | WP_089712644.1 | -
RAFFtex: Raffinose transport transport via diffusion extracellular to periplasm | Raffinose [extracellular space] ⇌ Raffinose [periplasm] | several | - | WP_089709380.1 | -
RMNtex: L-rhamnose transport via diffusion (extracellular to periplasm) | L-Rhamnose [extracellular space] ⇌ L-Rhamnose [periplasm] | several | - | - | -
SO3tex: Sulfite transport via diffusion (extracellular to periplasm) | Sulfite [extracellular space] ⇌ Sulfite [periplasm] | several | - | WP_089712644.1 | -
SO4tex: Sulfate transport via diffusion (extracellular to periplasm) | Sulfate [extracellular space] ⇌ Sulfate [periplasm] | several | - | WP_089712644.1 | -
SUCCtex: Succinate transport via diffusion (extracellular to periplasm) | Succinate [extracellular space] ⇌ Succinate [periplasm] | several | - | - | -
TAURtex: Taurine transport via diffusion (extracellular to periplasm) | Taurine [extracellular space] ⇌ Taurine [periplasm] | several | - | WP_089712644.1 | -
TSULtex: Thiosulfate transport via diffusion (extracellular to periplasm) | Thiosulfate [extracellular space] ⇌ Thiosulfate [periplasm] | several | - | WP_089712644.1 | -
VALtex: L-valine transport via diffusion (extracellular to periplasm) | L-Valine [extracellular space] ⇌ L-Valine [periplasm] | several | - | WP_089712644.1 | -
Zn2tex: Zinc (Zn+2) transport via diffusion (extracellular to periplasm) | Zinc [extracellular space] ⇌ Zinc [periplasm] | several | - | WP_089712644.1 | -

Genes: WP_089712644.1, WP_089709380.1, WP_089709466.1